Protein biosynthesis > mRNA quality control > Exon Junction complex (EJC) > core components > helicase component eIF4A3
Arabidopsis thaliana, MapMan bin assignment (PLAZA 5.0)

Identifier: 17.3.1.1.1
Parent bin: Protein biosynthesis > mRNA quality control > Exon Junction complex (EJC) > core components

Genes assigned to this bin (1):
- EIF4A-III (eukaryotic initiation factor 4A-III)
